A KEGG organism pathway
Organism: Paraburkholderia bryophila (Prokaryotes > Bacteria > Betaproteobacteria > Paraburkholderia)
The steps and any description are KEGG's general ones. This genome's genes are matched to them by orthology.

## Genes
  NDK50_05975: aspartate/glutamate racemase family protein [K01779; EC 5.1.1.13]
  NDK50_13650: amino acid racemase [K01779; EC 5.1.1.13]

## Compounds on the reference map, across all species
L-Serine; Viomycin; Bleomycin B2; Microcystin LR; Gramicidin S; Pristinamycin IA; Mycosubtilin; Tyrocidine; Fengycin; Surfactin; Lichenysin D; Iturin A; Bacillomycin D; Syringomycin; Bacitracin A; Aminomalonyl-[acp]; Colibactin

The pathway described above: Nonribosomal peptide structures - Paraburkholderia bryophila
KEGG pathway pbry01054
Class: Metabolism > Metabolism of terpenoids and polyketides
